MapMan bin: RNA biosynthesis > RNA polymerase II-dependent transcription > transcription elongation > SPT4-SPT5 transcription elongation complex > component SPT4
Species: Solanum lycopersicum
Database: MapMan bin assignment (MapMan store resource 539)
Identifier: 15.3.5.3.1
Parent bin: RNA biosynthesis > RNA polymerase II-dependent transcription > transcription elongation > SPT4-SPT5 transcription elongation complex

Genes assigned to this bin (1):
- LOC101248963 (transcription elongation factor SPT4 homolog 2-like)
